Lipoprotein biosynthesis (diacylglyceryl transfer) in Cognatiluteimonas weifangensis

Class: Protein modification. Proteins placed by automatic annotation (unreviewed entries).

Member: phosphatidylglycerol--prolipoprotein diacylglyceryl transferase (EC 2.5.1.145). Genes: lgt (D0Y53_09810, A0A372DJT6)
  L-cysteinyl-[prolipoprotein] + a 1,2-diacyl-sn-glycero-3-phospho-(1'-sn-glycerol) = an S-1,2-diacyl-sn-glyceryl-L-cysteinyl-[prolipoprotein] + sn-glycerol 1-phosphate + H(+) [RHEA:56712]
